# Glyoxylate and dicarboxylate metabolism - Bacteroides hominis Tbg-22
KEGG pathway bhom00630
Organism: Bacteroides hominis Tbg-22
The steps and any description are KEGG's general ones. This genome's genes are matched to them by orthology.
Only part of this genome's gene assignments is listed here.
Class: Metabolism > Carbohydrate metabolism

Reactions
(R)-Methylmalonyl-CoA <=> Succinyl-CoA (R00833, EC 5.4.99.2). Catalysed by methylmalonyl-CoA mutase: scpA (OXB14_020470), mutA (OXB14_020475).
Glycine => Ammonia. Glycine + Tetrahydrofolate + NAD+ <=> 5,10-Methylenetetrahydrofolate + Ammonia + CO2 + NADH + H+ (R01221, EC 1.4.1.27). Catalysed by dihydrolipoyl dehydrogenase: lpdA (OXB14_003735), lpdA (OXB14_010260); glycine cleavage system T protein (aminomethyltransferase): gcvT (OXB14_008995).
4-Hydroxy-2-oxoglutarate <=> Pyruvate + Glyoxylate (R00470, EC 4.1.3.42). Catalysed by 2-dehydro-3-deoxyphosphogluconate aldolase / (4S)-4-hydroxy-2-oxoglutarate aldolase: OXB14_015375.
Ethylene glycol <=> Glycolaldehyde. Ethylene glycol + NAD+ <=> Glycolaldehyde + NADH + H+ (R01781, EC 1.1.1.77). Catalysed by lactaldehyde reductase: fucO (OXB14_004535).
